5-phospho-alpha-D-ribose 1-diphosphate biosynthesis in Kribbella sandramycini

Class: Metabolic intermediate biosynthesis. Proteins placed by automatic annotation (unreviewed entries).

Sub-pathway: 5-phospho-alpha-D-ribose 1-diphosphate from D-ribose 5-phosphate (route I)
Step 1 of 1: ribose-phosphate diphosphokinase (EC 2.7.6.1). Genes: prs (HPO96_28805, A0A7Y4P3M2)
  D-ribose 5-phosphate + ATP = 5-phospho-alpha-D-ribose 1-diphosphate + AMP + H(+) [RHEA:15609]
